# Hedgehog signaling pathway - fly - Diachasma alloeum
KEGG pathway dam04341
Organism: Diachasma alloeum (Eukaryotes > Animals > Insects > Hymenoptera)
Derived from the reference map by orthology, which does not show that the pathway is active here.
Class: Environmental Information Processing > Signal transduction

Interactions and regulation (reference wiring, genes placed by orthology)
ptc inhibits smo.
107036282 [BOI] binds ptc.
Su(fu) binds ci.
cos binds ci, fu, Pka-C1/107036044 [PKA], gish/107037239 [CSNK1A]/107035490 [CSNK1E] and 107040039 [GSK3B].
107040039 [GSK3B] activates ci by phosphorylation.
gish/107037239 [CSNK1A]/107035490 [CSNK1E] activates ci by phosphorylation.
Pka-C1/107036044 [PKA] activates ci by phosphorylation.
Smurf activates ptc.
fu inhibits Su(fu).
fu activates cos and ci by phosphorylation.
Su(fu) inhibits ci.
cos binds smo.
gish/107037239 [CSNK1A]/107035490 [CSNK1E] activates smo by phosphorylation.
Pka-C1/107036044 [PKA] activates smo by phosphorylation.
Gprk2 activates smo by phosphorylation.
The complex of slmb + Cul1 + SkpA + Roc1a ubiquitinates ci.
ci represses expression of rdx group (rdx, 107042729 [SPOP], 107036154 [SPOP], 107044903 [SPOP], 107045924 [SPOP], 107045930 [SPOP], 107038022 [SPOP], 107038026 [SPOP], 107038053 [SPOP], 107038065 [SPOP], 107038069 [SPOP], 107038080 [SPOP], 107038126 [SPOP], 107038127 [SPOP], 107047133 [SPOP], 107038880 [SPOP], 107038972 [SPOP], 107048291 [SPOP], 114841222 [SPOP], 114841223 [SPOP], 114841225 [SPOP], 107041190 [SPOP], 107041207 [SPOP]), ptc, 107044843 [BMP4] and 107036709 [EN]/107036746 [EN].
The complex of Cul3 + rdx group ubiquitinates ci.
ci induces expression of rdx group, ptc, 107044843 [BMP4] and 107036709 [EN]/107036746 [EN].

Genes
ptc (107046334): protein patched [K06225]
smo (107038968): protein smoothened [K06226]
cos (107036817): kinesin-like protein costa [K06227]
fu (107042102): serine/threonine-protein kinase fused [K06228; EC 2.7.11.1]
Pka-C1 (107035436): cAMP-dependent protein kinase catalytic subunit 1 [K04345; EC 2.7.11.11]
107036044: cAMP-dependent protein kinase catalytic subunit 1-like [K04345; EC 2.7.11.11]
107037239: casein kinase I isoform X1 [K08957; EC 2.7.11.1]
gish (107045820): casein kinase I isoform X1 [K08958; EC 2.7.11.1]
107035490: casein kinase I isoform X2 [K08960; EC 2.7.11.1]
107040039: glycogen synthase kinase-3 beta isoform X1 [K03083; EC 2.7.11.26]
ci (107041601): transcriptional activator cubitus interruptus [K16799]
Su(fu) (107041038): suppressor of fused homolog [K06229]
slmb (107038705): beta-TrCP [K03362]
Cul1 (107037537): cullin-1 [K03347]
SkpA (107045374): S-phase kinase-associated protein 1 isoform X1 [K03094]
Roc1a (107041044): RING-box protein 1A [K03868; EC 2.3.2.32]
107042729: speckle-type POZ protein A [K10523]
107036154: speckle-type POZ protein A-like [K10523]
107044903: ARM REPEAT PROTEIN INTERACTING WITH ABF2 isoform X1 [K10523]
107045924: speckle-type POZ protein A [K10523]
107045930: speckle-type POZ protein [K10523]
107038022: speckle-type POZ protein B-like [K10523]
107038026: protein roadkill [K10523]
107038053: protein roadkill [K10523]
107038065: speckle-type POZ protein A [K10523]
107038069: speckle-type POZ protein A [K10523]
107038080: speckle-type POZ protein-like [K10523]
107038126: speckle-type POZ protein [K10523]
107038127: speckle-type POZ protein [K10523]
107047133: speckle-type POZ protein A [K10523]
107038880: protein roadkill [K10523]
107038972: speckle-type POZ protein [K10523]
107048291: protein roadkill [K10523]
rdx (107048624): speckle-type POZ protein isoform X1 [K10523]
114841222: speckle-type POZ protein B-like [K10523]
114841223: speckle-type POZ protein-like [K10523]
114841225: speckle-type POZ protein-like [K10523]
107041190: speckle-type POZ protein-like [K10523]
107041207: speckle-type POZ protein A [K10523]
107044843: protein decapentaplegic [K04662]
107036709: homeobox protein engrailed-2b-like [K09319]
107036746: homeobox protein invected [K09319]
rasp (107038066): protein-cysteine N-palmitoyltransferase Rasp [K24678; EC 2.3.1.-]
107046128: protein dispatched [K24680]
107036282: interference hedgehog isoform X1 [K20245]
Smurf (107038008): E3 ubiquitin-protein ligase SMURF2 [K04678; EC 2.3.2.26]
Gprk2 (107043961): G protein-coupled receptor kinase 5 [K08291; EC 2.7.11.16]
Cul3 (107043363): cullin-3 [K03869]
